Pantothenate and CoA biosynthesis in unclassified Clostridiales 5 (metagenomic species pangenome msp_0931)
Subsystem of Gut microbiome atlas model msp_0931, a genome-scale metabolic model of unclassified Clostridiales 5 (metagenomic species pangenome msp_0931). It holds 10 reactions.
The model file names no subsystems; reactions are grouped by the subsystem or pathway that their identifiers have in BiGG, VMH, KEGG or MetaCyc, so a group may be only a fragment of its pathway.

- 2 Pyruvate + H+ → CO2 + ALCTT in the cytosol. 2-Acetolactate pyruvate-lyase (carboxylating) (EC 2.2.1.6, 4.1.3.18), no gene assigned.
- NADPH + H+ + ALCTT → NADP + 2,3-Dihydroxy-isovalerate in the cytosol. 2,3-Dihydroxy-3-methylbutanoate:NADP+ oxidoreductase (isomerizing) (EC 1.1.1.86), no gene assigned.
- 2,3-Dihydroxy-isovalerate → H2O + 3-Methyl-2-oxobutanoate in the cytosol. 2,3-Dihydroxy-3-methylbutanoate hydro-lyase (EC 4.2.1.9), no gene assigned.
- ATP + Pantetheine → ADP + Phosphopantetheine in the cytosol. ATP:pantothenate 4'-phosphotransferase (EC 2.7.1.33, 2.7.1.34), no gene assigned.
- ATP + Phosphopantetheine ⇌ PPi + Dephospho-CoA in the cytosol. ATP:pantetheine-4'-phosphate adenylyltransferase (EC 2.7.7.3), no gene assigned.
- ATP + Dephospho-CoA → ADP + CoA in the cytosol. ATP:dephospho-CoA 3'-phosphotransferase (EC 2.7.1.24), no gene assigned.
- ATP + N-Pantothenoylcysteine ⇌ ADP + (R)-4'-Phosphopantothenoyl-L-cysteine in the cytosol. ATP:pantothenate 4'-phosphotransferase (EC 2.7.1.33), no gene assigned.
- H+ + (R)-4'-Phosphopantothenoyl-L-cysteine → CO2 + Phosphopantetheine in the cytosol. N-[(R)-4'-Phosphopantothenoyl]-L-cysteine carboxy-lyase (EC 4.1.1.36), no gene assigned.
- CoA + apo-ACP → Adenosine 3-5-bisphosphate + ACP in the cytosol. CoA:apo-[acyl-carrier-protein] pantetheinephosphotransferase (EC 2.7.8.7), no gene assigned.
- ATP + PAN → ADP + 4-phosphopantothenate in the cytosol. ATP:pantothenate 4'-phosphotransferase (EC 2.7.1.33), no gene assigned.